MapMan bin: Protein translocation > mitochondrion > inner mitochondrion membrane TIM22 insertion system > component Tim8
Species: Petunia axillaris
Database: MapMan bin assignment (PLAZA 5.0)
Identifier: 23.2.4.2
Parent bin: Protein translocation > mitochondrion > inner mitochondrion membrane TIM22 insertion system

Genes assigned to this bin (2):
- Peaxi162Scf00516g00032
- Peaxi162Scf01064g00238
